Organism: Pan troglodytes

Ligands in cell-cell communication lists:
AGRN: listed by ConnectomeDB2025; inferred from the human pair; PMID 18848351
APOE (Apolipoprotein E): listed by ConnectomeDB2025; inferred from the human pair; PMID 17889837
APP (Amyloid-beta precursor protein): listed by ConnectomeDB2025; inferred from the human pair; PMID 23986861
COLQ: listed by ConnectomeDB2025; inferred from the human pair; PMID 37356721
DKK1: listed by ConnectomeDB2025; inferred from the human pair; PMID 19936252
SOST: listed by ConnectomeDB2025; inferred from the human pair; PMID 19936252
SOSTDC1: listed by ConnectomeDB2025; inferred from the human pair; PMID 19116665

Receptor: LRP4